A KEGG organism pathway
Organism: Anaerocolumna cellulosilytica (Prokaryotes > Bacteria > Clostridia > Anaerocolumna)
Projected from a reference pathway through KEGG orthologs, so not all of it need apply to this organism.

Reactions:
  UDP-N-acetyl-alpha-D-glucosamine => UDP-N-acetyl-3-(1-carboxyvinyl)-D-glucosamine. Phosphoenolpyruvate + UDP-N-acetyl-alpha-D-glucosamine <=> UDP-N-acetyl-3-(1-carboxyvinyl)-D-glucosamine + Orthophosphate (R00660, EC 2.5.1.7). Catalysed by UDP-N-acetylglucosamine 1-carboxyvinyltransferase: murA (acsn021_28360), murA2 (acsn021_44240).
  UDP-N-acetyl-3-(1-carboxyvinyl)-D-glucosamine => UDP-N-acetylmuramate. UDP-N-acetylmuramate + NAD+ <=> UDP-N-acetyl-3-(1-carboxyvinyl)-D-glucosamine + NADH + H+ (R03191, EC 1.3.1.98). Catalysed by UDP-N-acetylmuramate dehydrogenase: murB (acsn021_05450).
  UDP-N-acetylmuramate => UDP-N-acetylmuramoyl-L-alanine. ATP + UDP-N-acetylmuramate + L-Alanine <=> ADP + Orthophosphate + UDP-N-acetylmuramoyl-L-alanine (R03193, EC 6.3.2.8). Catalysed by UDP-N-acetylmuramate--alanine ligase: murC (acsn021_01910).
  UDP-N-acetylmuramoyl-L-alanine => UDP-N-acetylmuramoyl-L-alanyl-D-glutamate. ATP + UDP-N-acetylmuramoyl-L-alanine + D-Glutamate <=> ADP + Orthophosphate + UDP-N-acetylmuramoyl-L-alanyl-D-glutamate (R02783, EC 6.3.2.9). Catalysed by UDP-N-acetylmuramoylalanine--D-glutamate ligase: murD (acsn021_28380).
  UDP-N-acetylmuramoyl-L-alanyl-gamma-D-glutamyl-L-lysine + D-Alanyl-D-alanine => UDPMurNAc(oyl-L-Ala-D-gamma-Glu-L-Lys-D-Ala-D-Ala). ATP + UDP-N-acetylmuramoyl-L-alanyl-gamma-D-glutamyl-L-lysine + D-Alanyl-D-alanine <=> ADP + Orthophosphate + UDPMurNAc(oyl-L-Ala-D-gamma-Glu-L-Lys-D-Ala-D-Ala) (R04573, EC 6.3.2.10). Catalysed by UDP-N-acetylmuramoyl-tripeptide--D-alanyl-D-alanine ligase: acsn021_28580.
  UDPMurNAc(oyl-L-Ala-D-gamma-Glu-L-Lys-D-Ala-D-Ala) + di-trans,poly-cis-Undecaprenyl phosphate => MurAc(oyl-L-Ala-D-gamma-Glu-L-Lys-D-Ala-D-Ala)-diphospho-undecaprenol. UDPMurNAc(oyl-L-Ala-D-gamma-Glu-L-Lys-D-Ala-D-Ala) + di-trans,poly-cis-Undecaprenyl phosphate <=> UMP + MurAc(oyl-L-Ala-D-gamma-Glu-L-Lys-D-Ala-D-Ala)-diphospho-undecaprenol (R05629, EC 2.7.8.13). Catalysed by phospho-N-acetylmuramoyl-pentapeptide-transferase: mraY (acsn021_20810), mraY2 (acsn021_28390).
  MurAc(oyl-L-Ala-D-gamma-Glu-L-Lys-D-Ala-D-Ala)-diphospho-undecaprenol => Undecaprenyl-diphospho-N-acetylmuramoyl-(N-acetylglucosamine)-L-alanyl-gamma-D-glutamyl-L-lysyl-D-alanyl-D-alanine. MurAc(oyl-L-Ala-D-gamma-Glu-L-Lys-D-Ala-D-Ala)-diphospho-undecaprenol + UDP-N-acetyl-alpha-D-glucosamine <=> Undecaprenyl-diphospho-N-acetylmuramoyl-(N-acetylglucosamine)-L-alanyl-gamma-D-glutamyl-L-lysyl-D-alanyl-D-alanine + UDP (R05662, EC 2.4.1.227). Catalysed by UDP-N-acetylglucosamine--N-acetylmuramyl-(pentapeptide) pyrophosphoryl-undecaprenol N-acetylglucosamine transferase: murG (acsn021_00530).
  UDP-N-acetylmuramoyl-L-alanyl-D-glutamate => UDP-N-acetylmuramoyl-L-alanyl-gamma-D-glutamyl-meso-2,6-diaminopimelate. ATP + UDP-N-acetylmuramoyl-L-alanyl-D-glutamate + meso-2,6-Diaminoheptanedioate <=> ADP + Orthophosphate + UDP-N-acetylmuramoyl-L-alanyl-gamma-D-glutamyl-meso-2,6-diaminopimelate (R02788, EC 6.3.2.13). Catalysed by UDP-N-acetylmuramoyl-L-alanyl-D-glutamate--2,6-diaminopimelate ligase: murE1 (acsn021_28590).
  UDP-N-acetylmuramoyl-L-alanyl-gamma-D-glutamyl-meso-2,6-diaminopimelate + D-Alanyl-D-alanine => UDP-N-acetylmuramoyl-L-alanyl-D-glutamyl-6-carboxy-L-lysyl-D-alanyl-D-alanine. ATP + UDP-N-acetylmuramoyl-L-alanyl-gamma-D-glutamyl-meso-2,6-diaminopimelate + D-Alanyl-D-alanine <=> ADP + Orthophosphate + UDP-N-acetylmuramoyl-L-alanyl-D-glutamyl-6-carboxy-L-lysyl-D-alanyl-D-alanine (R04617, EC 6.3.2.10). Catalysed by UDP-N-acetylmuramoyl-tripeptide--D-alanyl-D-alanine ligase: acsn021_28580.
  UDP-N-acetylmuramoyl-L-alanyl-D-glutamyl-6-carboxy-L-lysyl-D-alanyl-D-alanine + di-trans,poly-cis-Undecaprenyl phosphate => Undecaprenyl-diphospho-N-acetylmuramoyl-L-alanyl-D-glutamyl-meso-2,6-diaminopimeloyl-D-alanyl-D-alanine. UDP-N-acetylmuramoyl-L-alanyl-D-glutamyl-6-carboxy-L-lysyl-D-alanyl-D-alanine + di-trans,poly-cis-Undecaprenyl phosphate <=> UMP + Undecaprenyl-diphospho-N-acetylmuramoyl-L-alanyl-D-glutamyl-meso-2,6-diaminopimeloyl-D-alanyl-D-alanine (R05630, EC 2.7.8.13). Catalysed by phospho-N-acetylmuramoyl-pentapeptide-transferase: mraY, mraY2.
  Undecaprenyl-diphospho-N-acetylmuramoyl-L-alanyl-D-glutamyl-meso-2,6-diaminopimeloyl-D-alanyl-D-alanine => Undecaprenyl-diphospho-N-acetylmuramoyl-(N-acetylglucosamine)-L-alanyl-D-glutamyl-meso-2,6-diaminopimeloyl-D-alanyl-D-alanine. Undecaprenyl-diphospho-N-acetylmuramoyl-L-alanyl-D-glutamyl-meso-2,6-diaminopimeloyl-D-alanyl-D-alanine + UDP-N-acetyl-alpha-D-glucosamine <=> Undecaprenyl-diphospho-N-acetylmuramoyl-(N-acetylglucosamine)-L-alanyl-D-glutamyl-meso-2,6-diaminopimeloyl-D-alanyl-D-alanine + UDP (R05032, EC 2.4.1.227). Catalysed by UDP-N-acetylglucosamine--N-acetylmuramyl-(pentapeptide) pyrophosphoryl-undecaprenol N-acetylglucosamine transferase: murG.
  UDP-N-acetyl-3-(1-carboxyvinyl)-D-glucosamine => UDP-N-acetylmuramate. UDP-N-acetylmuramate + NADP+ <=> UDP-N-acetyl-3-(1-carboxyvinyl)-D-glucosamine + NADPH + H+ (R03192, EC 1.3.1.98). Catalysed by UDP-N-acetylmuramate dehydrogenase: murB.
  D-Alanine <=> D-Alanyl-D-alanine. ATP + 2 D-Alanine <=> ADP + Orthophosphate + D-Alanyl-D-alanine (R01150, EC 6.3.2.4). Catalysed by D-alanine-D-alanine ligase: ddlA (acsn021_19430), ddl (acsn021_00720).
  trans,trans-Farnesyl diphosphate => di-trans,poly-cis-Undecaprenyl diphosphate. trans,trans-Farnesyl diphosphate + 8 Isopentenyl diphosphate <=> di-trans,poly-cis-Undecaprenyl diphosphate + 8 Diphosphate (R06447, EC 2.5.1.31). Catalysed by undecaprenyl diphosphate synthase: acsn021_27410, uppS (acsn021_30000).
  di-trans,poly-cis-Undecaprenyl diphosphate => di-trans,poly-cis-Undecaprenyl phosphate. di-trans,poly-cis-Undecaprenyl diphosphate + H2O <=> di-trans,poly-cis-Undecaprenyl phosphate + Orthophosphate (R05627, EC 3.6.1.27). Catalysed by undecaprenyl-diphosphatase: uppP1 (acsn021_32020); undecaprenyl-diphosphatase: acsn021_02020.

Other genes on the map:
  mrcA (acsn021_37150): carboxypeptidase [K05366; EC 2.4.99.28, 3.4.16.4]
  pbpD (acsn021_01770): penicillin-binding protein 4 [K18770; EC 2.4.99.28, 3.4.16.4]
  acsn021_26060: hypothetical protein [K05515; EC 3.4.16.4]
  spoVD_1 (acsn021_28400): stage V sporulation protein D [K08384]
  spoVD_2 (acsn021_28410): stage V sporulation protein D [K08384]
  acsn021_30100: beta-lactamase [K05364]
  dacF (acsn021_23840): D-alanyl-D-alanine carboxypeptidase [K07258; EC 3.4.16.4]
  acsn021_25780: D-Ala-D-Ala carboxypeptidase [K07258; EC 3.4.16.4]
  acsn021_26000: hypothetical protein [K07258; EC 3.4.16.4]
  acsn021_45100: hypothetical protein [K07258; EC 3.4.16.4]
  acsn021_00780: hypothetical protein [K07260; EC 3.4.17.14]
  vanY (acsn021_25820): D-alanyl-D-alanine carboxypeptidase [K18866; EC 3.4.13.22, 3.4.17.14]

The pathway described above: Peptidoglycan biosynthesis - Anaerocolumna cellulosilytica
KEGG pathway acel00550
Class: Metabolism > Glycan biosynthesis and metabolism
